EMBL GEMs Lampropedia cohaerens CT6: Anaplerotic Reactions
Organism: Lampropedia cohaerens CT6
6 reactions and 9 genes.
The model file names no subsystems; reactions are grouped by the subsystem or pathway that their identifiers have in BiGG, VMH, KEGG or MetaCyc, so a group may be only a fragment of its pathway.

1. Isocitrate lyase, EC 4.1.3.1
   Isocitrate → Glyoxylate + Succinate  (cytosol)
   Genes: WP_046741072.1

2. Malate synthase, EC 2.3.3.9
   Acetyl-CoA + Glyoxylate + H2O → CoA + H+ + L-Malate  (cytosol)
   Genes: WP_046742464.1

3. Malic enzyme (NADP), EC 1.1.1.40
   L-Malate + NADP+ → CO2 + NADPH + Pyruvate  (cytosol)
   Genes: WP_046740653.1 or WP_046742634.1

4. Inorganic diphosphatase, EC 3.6.1.1
   H2O + Diphosphate → H+ + 2 Phosphate  (cytosol)
   Genes: WP_046741486.1 or WP_046741540.1 or WP_046742225.1 or WP_046742510.1

5. Inorganic triphosphatase, EC 3.6.1.25
   H2O + Inorganic triphosphate → H+ + Phosphate + Diphosphate  (cytosol)
   Genes: WP_046741486.1 or WP_046741540.1

6. Phosphoenolpyruvate carboxylase, EC 4.1.1.31
   CO2 + H2O + Phosphoenolpyruvate → H+ + Oxaloacetate + Phosphate  (cytosol)
   Genes: WP_046740330.1

Genes: WP_046741072.1, WP_046742464.1, WP_046740653.1, WP_046742634.1, WP_046741486.1, WP_046741540.1, WP_046742225.1, WP_046742510.1, WP_046740330.1